superpathway of carotenoid biosynthesis in plants

Organism: Dianthus caryophyllus
Source: CarnationCyc enzyme list, placed on PMN pathways by enzyme name (computationally predicted pathway/genome database)

Reactions in order:
[trans-lycopene biosynthesis II (oxygenic phototrophs and green sulfur bacteria)]
1. 2 geranylgeranyl diphosphate => prephytoene diphosphate + diphosphate (EC 2.5.1.32; 2.5.1.32-RXN)
   no enzyme is linked to this step in the database
2. prephytoene diphosphate => 15-cis-phytoene + diphosphate (EC 2.5.1.32; RXNARA-8002)
   no enzyme is linked to this step in the database
3. 15-cis-phytoene + a plastoquinone => 15,9'-di-cis-phytofluene + a plastoquinol (RXN-12243)
   enzyme: 15-cis phytoene desaturase, encoded by DCA36978, DCA52111, DCA48369
   enzyme: 15-cis-phytoene desaturase, encoded by DCA47132
4. 15,9'-di-cis-phytofluene + a plastoquinone => 9,15,9'-tri-cis-ζ-carotene + a plastoquinol (RXN-12244)
   enzyme: 15-cis phytoene desaturase, encoded by DCA36978, DCA52111, DCA48369
   enzyme: 15-cis-phytoene desaturase, encoded by DCA47132
5. 9,15,9'-tri-cis-ζ-carotene <=> 9,9'-di-cis-ζ-carotene (EC 5.2.1.12; RXN-11354; spontaneous)
   enzyme: zeta-carotene isomerase, encoded by DCA5563
6. 9,9'-di-cis-ζ-carotene + an electron-transfer quinone => 7,9,9'-cis-neurosporene + an electron-transfer quinol (RXN-11356)
   no enzyme is linked to this step in the database
7. 7,9,9'-cis-neurosporene + an electron-transfer quinone => prolycopene + an electron-transfer quinol (RXN-11357)
   no enzyme is linked to this step in the database
8. prolycopene => all-trans-lycopene (EC 5.2.1.13; RXN-8042)
   enzyme: prolycopene isomerase, encoded by DCA1396
[β-carotene biosynthesis]
9. all-trans-lycopene => γ-carotene (EC 5.5.1.19; RXN1F-150)
10. γ-carotene => β-carotene (EC 5.5.1.19; RXN1F-151)
[zeaxanthin biosynthesis]
11. β-carotene + dioxygen + 2 reduced ferredoxin [iron-sulfur] cluster + 2 H+ => β-cryptoxanthin + H2O + 2 oxidized ferredoxin [iron-sulfur] cluster (EC 1.14.99.-; RXN-8025)
   enzyme: Beta-carotene 3-hydroxylase, encoded by DCA61272
12. β-cryptoxanthin + dioxygen + 2 reduced ferredoxin [iron-sulfur] cluster + 2 H+ => zeaxanthin + H2O + 2 oxidized ferredoxin [iron-sulfur] cluster (EC 1.14.99.-; RXN-8026)
   no enzyme is linked to this step in the database
[violaxanthin, antheraxanthin and zeaxanthin interconversion]
13. H+ + antheraxanthin + L-ascorbate => zeaxanthin + dehydroascorbate + H2O (EC 1.10.99.3; RXN-7985)
   enzyme: violaxanthin de-epoxidase, encoded by DCA7401, DCA47574, DCA13063
   follows step 14
14. zeaxanthin + 2 reduced ferredoxin [iron-sulfur] cluster + 2 H+ + dioxygen => antheraxanthin + 2 oxidized ferredoxin [iron-sulfur] cluster + H2O (EC 1.14.13.90; RXN-7978)
   enzyme: zeaxanthin epoxidase, encoded by DCA60413, DCA31732
15. H+ + violaxanthin + L-ascorbate => antheraxanthin + dehydroascorbate + H2O (EC 1.10.99.3; RXN-7984)
   enzyme: violaxanthin de-epoxidase, encoded by DCA7401, DCA47574, DCA13063
   follows step 16
16. antheraxanthin + 2 reduced ferredoxin [iron-sulfur] cluster + 2 H+ + dioxygen => violaxanthin + 2 oxidized ferredoxin [iron-sulfur] cluster + H2O (EC 1.14.13.90; RXN-7979)
   enzyme: antheraxanthin epoxidase, encoded by DCA60413, DCA31732
   follows step 14
[α-carotene biosynthesis]
17. all-trans-lycopene => δ-carotene (EC 5.5.1.18; RXN1F-147)
[lutein biosynthesis]
18. δ-carotene => α-carotene (EC 5.5.1.19; RXN1F-148)
19. H+ + α-carotene + NADPH + dioxygen => zeinoxanthin + NADP+ + H2O (EC 1.14.99; RXN-5961)
20. zeinoxanthin + a reduced [NADPH-hemoprotein reductase] + dioxygen => lutein + an oxidized [NADPH-hemoprotein reductase] + H2O (EC 1.14.14.158; RXN-5962)

Genes (12): DCA36978, DCA52111, DCA47132, DCA48369, DCA5563, DCA1396, DCA61272, DCA7401, DCA47574, DCA13063, DCA60413, DCA31732

Identifier: CAROTENOID-PWY
Pathway class: Carotenoid Biosynthesis
Sub-pathways: violaxanthin, antheraxanthin and zeaxanthin interconversion; trans-lycopene biosynthesis II (oxygenic phototrophs and green sulfur bacteria); zeaxanthin biosynthesis
Linked pathways: geranylgeranyl diphosphate -> geranylgeranyl diphosphate biosynthesis; δ-carotene -> lactucaxanthin biosynthesis; trans-neoxanthin -> abscisic acid biosynthesis
Evidence in the reference record: computational

Summary (from the reference record of this pathway):
General information: Carotenoids with cyclic ends are integral constituents of plants, algae and cyanobacteria photosynthetic reaction centers. Animals, including humans, cannot synthesize carotenoids, although they are an essential source of retinoids and vitamin A. These isoprenoids pigments are lipid-soluble and are involved in a variety of functions including: protection against photooxidative stress through energy-dissipation of excess light absorbed by the antenna pigments; light-harvest for photosynthesis; the prominent lutein, as well as zeaxanthin, are involved in the reduction of cataract and macular degeneration; others are exploited as coloring agents in flowers and fruits to attract pollinators (and in industry as food colorant) and agents of seed dispersal; finally they are precursors for the plant growth hormone abscisic acid and vitamin A (for a succinct review of the applications of carotenoids, see [PMID 15012246]). Carotenoids are C40 isoprenoids which consist of eight isoprene units and can be divided in two major groups: carotene and xanthophylls. Carotenes are linear or cyclized hydrocarbons such as lycopene, α-carotene and β-carotene. Xanthophylls are oxygenated derivatives (epoxy, keto or hydroxyl groups) of carotenes; for example: lutein, zeaxanthin. The carotenoid composition varies from species to species; the concentration and composition of xanthophylls are affected by light intensity and the accumulation of specific carotenoids in fruit and flower chromoplasts is a highly, developmentally regulated process [PMID 12232210, 8485401]. Important carotenoids variations are observed during fruit ripening (for review, see [PMID 10205893]). Higher plant chloroplasts typically accumulate lutein, β-carotene, violaxanthin and neoxanthin in the thylakoid membrane-bound photosystems [PMID 1885603]. β-Carotene is generally found in the reaction center where it plays a critical photoprotective role by quenching triplet chlorophyll and singlet oxygen, and can undergo rapid degradation during photooxidation. Adjacent to the reaction centers, in the core complex proteins, β-carotene and lutein can be found [PMID 1885603, 8444169]. Finally, the surrounding antenna complexes contain xanthophylls (lutein, violaxanthin and neoxanthin) [PMID 1885603, 8444169]. In the chromoplasts of ripening fruits and flower petals, and in the chloroplasts of senescing leaves, the carotenoids are found in membranes or in oil bodies or other structures within the stroma. This pathway: The carotenoid pigments are synthesized in the plastids of plants where it is derived from the pathways of isoprenoid biosynthesis (for review, see [PMID 15012246]). More specifically, the first committed step of carotenoid biosynthesis is that of the formation of phytoene from geranylgeranyl diphosphate, obtained from the superpathway of geranylgeranyl diphosphate biosynthesis II (via MEP). This conversion is in fact a two-step reaction catalyzed by the enzyme phytoene synthase. Phytoene then undergoes a series of four desaturation reactions leading to the formation of all-trans-lycopene via all-trans phytofluene, all-trans-ζ-carotene, all-trans neurosporene. Although the desaturation steps use all-trans compounds in bacteria, plants accumulate small amounts of cis-carotenes indicative of additional cis-to-trans isomerization steps (see note below). An important branch-point in the biosynthesis of carotenoids lies in the cyclization of the linear, pink all-trans-lycopene into carotenes with all-β-, all-ε- or mixed β and ε rings. Carotenoids with two ε rings are, however, rarely observed in plants and algae, and, when detected, are usually found in trace amounts; lettuce is a rare example of plants known to accumulate substantial amounts of bicyclic ε ring carotenoids (see lactucaxanthin biosynthesis). The cyclization reaction are catalyzed by lycopene β- or ε-cyclases. These cyclases all share an amino acid sequence signature that is conserved in those enzymes and binds dinucleotides such as FAD and NADP [PMID 8837512], but otherwise share little resemblance. The formation of α-carotene from lycopene is likely to proceed by the addition of a β-ring to δ-carotene. The alternative route (addition of an ε-ring to γ-carotene) appears unlikely as the ε-cyclase does not seem to be able to add a second ε ring to the monocyclic δ-carotene [PMID 8837512]. Finally, the carotenes are oxygenated in various ways (hydroxylation, epoxydation, de-epoxidation) to form xanthophylls which comprise most of the carotenoid pigments in the thylakoid membrane of plants. Hydroxylations play an important role in the oxygenation of carotenes and are catalyzed by hydroxylases acting specifically onto β or ε rings. It has been postulated that the regulation of ε-cyclase, possibly through control of gene expression, determines xanthophylls composition in leaves and other plant tissues, since its products (δ-carotene) is destined to the α-carotene branch [PMID 10205893]. In photosynthetic tissues, carotenoids generally occur as their stable trans configuration. For neoxanthin, however, it would appear that the 9'-cis isomer: 9'-cis-neoxanthin, is favored in photosynthetic tissues, while trans-neoxanthin preferentially accumulates in non-photosynthetic plant tissues or plants grown in the dark or under low light conditions [PMID 11029576]. It has been postulated that a Δ9'-neoxanthin isomerase may exist in spinach [PMID 10725601]; moreover, while both isomers were detected during the characterization of the tomato neoxanthin synthase, the authors deemed the isomerization unlikely to be due to the activity of the enzyme per se [PMID 11029576]. Important note on cis-to-trans isomerization for plants carotenoid biosynthesis: The carotenoid biosynthesis pathway is shown here with all its compounds in their trans configuration. Recent data suggests, however, that carotenoid biosynthesis in plants proceeds via the cis-to-trans isomerization of various carotenes during the desaturation process [PMID 11884678, 11884677, 15557094]. A number of plant enzyme with carotenoid isomerase activity have been described that can catalyze various cis-to-trans isomerization reactions exemplified by: prolycopene => all-trans-lycopene.
